Regulon: FANhyb_icon00021958_a.1.g00001.1 targets
Species: Fragaria x ananassa
Database: PlantRegMap
Method: promoter scan with the factor's binding motif, no further support

Genes with the motif in their promoter (285):
FANhyb_icon00000210_a.1.g00001.1, FANhyb_icon00000772_a.1.g00002.1, FANhyb_icon00000788_a.1.g00001.1, FANhyb_icon00000843_a.1.g00001.1, FANhyb_icon00000924_a.1.g00001.1, FANhyb_icon00001007_a.1.g00001.1, FANhyb_icon00001201_a.1.g00001.1, FANhyb_icon00001297_a.1.g00001.1, FANhyb_icon00001723_a.1.g00001.1, FANhyb_icon00002050_a.1.g00001.1, FANhyb_icon00002063_a.1.g00001.1, FANhyb_icon00002268_a.1.g00001.1, FANhyb_icon00002410_a.1.g00001.1, FANhyb_icon00002567_a.1.g00001.1, FANhyb_icon00002799_a.1.g00001.1, FANhyb_icon00002817_a.1.g00001.1, FANhyb_icon00003159_a.1.g00001.1, FANhyb_icon00003169_a.1.g00001.1, FANhyb_icon00003396_a.1.g00001.1, FANhyb_icon00003599_a.1.g00001.1, FANhyb_icon00003856_a.1.g00001.1, FANhyb_icon00003979_a.1.g00001.1, FANhyb_icon00004481_a.1.g00001.1, FANhyb_icon00004808_a.1.g00001.1, FANhyb_icon00004966_a.1.g00001.1,
FANhyb_icon00005078_a.1.g00001.1, FANhyb_icon00005310_a.1.g00001.1, FANhyb_icon00006209_a.1.g00001.1, FANhyb_icon00006244_a.1.g00001.1, FANhyb_icon00006396_a.1.g00001.1, FANhyb_icon00006638_a.1.g00001.1, FANhyb_icon00006989_a.1.g00001.1, FANhyb_icon00007042_a.1.g00001.1, FANhyb_icon00007716_a.1.g00001.1, FANhyb_icon00008454_a.1.g00001.1, FANhyb_icon00008826_a.1.g00001.1, FANhyb_icon00009530_a.1.g00001.1, FANhyb_icon00009711_a.1.g00001.1, FANhyb_icon00009761_a.1.g00001.1, FANhyb_icon00009776_a.1.g00001.1, FANhyb_icon00009909_a.1.g00001.1, FANhyb_icon00011192_a.1.g00001.1, FANhyb_icon00012078_a.1.g00001.1, FANhyb_icon00012951_a.1.g00001.1, FANhyb_icon00013863_a.1.g00001.1, FANhyb_icon00013939_a.1.g00001.1, FANhyb_icon00014962_a.1.g00001.1, FANhyb_icon00015139_a.1.g00001.1, FANhyb_icon00015388_a.1.g00001.1, FANhyb_icon00015479_a.1.g00001.1,
FANhyb_icon00016329_a.1.g00001.1, FANhyb_icon00017803_a.1.g00001.1, FANhyb_icon00020279_a.1.g00001.1, FANhyb_icon00020355_a.1.g00001.1, FANhyb_icon00025004_a.1.g00001.1, FANhyb_icon00025089_a.1.g00001.1, FANhyb_icon00025454_a.1.g00001.1, FANhyb_icon00025746_a.1.g00001.1, FANhyb_icon00027568_a.1.g00001.1, FANhyb_icon00030129_a.1.g00001.1, FANhyb_icon00031406_a.1.g00001.1, FANhyb_icon00037914_a.1.g00001.1, FANhyb_icon00040538_a.1.g00001.1, FANhyb_icon00042543_a.1.g00001.1, FANhyb_icon17736721_s.1.g00001.1, FANhyb_icon18196103_o.1.g00001.1, FANhyb_icon18288691_o.1.g00001.1, FANhyb_icon19468085_s.1.g00001.1, FANhyb_icon20598418_s.1.g00001.1, FANhyb_rscf00000001.1.g00002.1, FANhyb_rscf00000002.1.g00016.1, FANhyb_rscf00000002.1.g00038.1, FANhyb_rscf00000004.1.g00004.1, FANhyb_rscf00000010.1.g00023.1, FANhyb_rscf00000020.1.g00014.1,
FANhyb_rscf00000020.1.g00015.1, FANhyb_rscf00000020.1.g00036.1, FANhyb_rscf00000021.1.g00024.1, FANhyb_rscf00000032.1.g00022.1, FANhyb_rscf00000035.1.g00012.1, FANhyb_rscf00000035.1.g00013.1, FANhyb_rscf00000036.1.g00001.1, FANhyb_rscf00000040.1.g00002.1, FANhyb_rscf00000044.1.g00022.1, FANhyb_rscf00000048.1.g00016.1, FANhyb_rscf00000053.1.g00006.1, FANhyb_rscf00000056.1.g00007.1, FANhyb_rscf00000056.1.g00015.1, FANhyb_rscf00000061.1.g00022.1, FANhyb_rscf00000063.1.g00008.1, FANhyb_rscf00000063.1.g00014.1, FANhyb_rscf00000065.1.g00022.1, FANhyb_rscf00000067.1.g00014.1, FANhyb_rscf00000069.1.g00003.1, FANhyb_rscf00000075.1.g00023.1, FANhyb_rscf00000078.1.g00013.1, FANhyb_rscf00000082.1.g00014.1, FANhyb_rscf00000094.1.g00013.1, FANhyb_rscf00000096.1.g00008.1, FANhyb_rscf00000149.1.g00015.1,
FANhyb_rscf00000150.1.g00007.1, FANhyb_rscf00000151.1.g00003.1, FANhyb_rscf00000152.1.g00015.1, FANhyb_rscf00000182.1.g00005.1, FANhyb_rscf00000182.1.g00006.1, FANhyb_rscf00000183.1.g00002.1, FANhyb_rscf00000185.1.g00009.1, FANhyb_rscf00000187.1.g00017.1, FANhyb_rscf00000191.1.g00002.1, FANhyb_rscf00000191.1.g00003.1, FANhyb_rscf00000192.1.g00003.1, FANhyb_rscf00000197.1.g00002.1, FANhyb_rscf00000208.1.g00009.1, FANhyb_rscf00000219.1.g00011.1, FANhyb_rscf00000222.1.g00015.1, FANhyb_rscf00000241.1.g00005.1, FANhyb_rscf00000249.1.g00011.1, FANhyb_rscf00000262.1.g00010.1, FANhyb_rscf00000265.1.g00004.1, FANhyb_rscf00000276.1.g00008.1, FANhyb_rscf00000283.1.g00001.1, FANhyb_rscf00000284.1.g00001.1, FANhyb_rscf00000306.1.g00012.1, FANhyb_rscf00000322.1.g00003.1, FANhyb_rscf00000327.1.g00005.1,
FANhyb_rscf00000329.1.g00007.1, FANhyb_rscf00000329.1.g00014.1, FANhyb_rscf00000331.1.g00007.1, FANhyb_rscf00000341.1.g00007.1, FANhyb_rscf00000341.1.g00008.1, FANhyb_rscf00000344.1.g00008.1, FANhyb_rscf00000346.1.g00010.1, FANhyb_rscf00000352.1.g00004.1, FANhyb_rscf00000355.1.g00007.1, FANhyb_rscf00000358.1.g00002.1, FANhyb_rscf00000362.1.g00005.1, FANhyb_rscf00000379.1.g00006.1, FANhyb_rscf00000382.1.g00007.1, FANhyb_rscf00000391.1.g00002.1, FANhyb_rscf00000391.1.g00003.1, FANhyb_rscf00000391.1.g00004.1, FANhyb_rscf00000438.1.g00008.1, FANhyb_rscf00000441.1.g00002.1, FANhyb_rscf00000502.1.g00001.1, FANhyb_rscf00000505.1.g00005.1, FANhyb_rscf00000511.1.g00004.1, FANhyb_rscf00000531.1.g00005.1, FANhyb_rscf00000531.1.g00006.1, FANhyb_rscf00000545.1.g00002.1, FANhyb_rscf00000558.1.g00001.1,
FANhyb_rscf00000571.1.g00008.1, FANhyb_rscf00000573.1.g00005.1, FANhyb_rscf00000576.1.g00003.1, FANhyb_rscf00000578.1.g00004.1, FANhyb_rscf00000583.1.g00004.1, FANhyb_rscf00000604.1.g00007.1, FANhyb_rscf00000611.1.g00007.1, FANhyb_rscf00000611.1.g00008.1, FANhyb_rscf00000614.1.g00010.1, FANhyb_rscf00000615.1.g00001.1, FANhyb_rscf00000615.1.g00002.1, FANhyb_rscf00000618.1.g00001.1, FANhyb_rscf00000637.1.g00002.1, FANhyb_rscf00000638.1.g00007.1, FANhyb_rscf00000640.1.g00002.1, FANhyb_rscf00000650.1.g00007.1, FANhyb_rscf00000651.1.g00004.1, FANhyb_rscf00000654.1.g00001.1, FANhyb_rscf00000683.1.g00005.1, FANhyb_rscf00000693.1.g00002.1, FANhyb_rscf00000719.1.g00001.1, FANhyb_rscf00000723.1.g00006.1, FANhyb_rscf00000734.1.g00006.1, FANhyb_rscf00000737.1.g00002.1, FANhyb_rscf00000738.1.g00002.1,
FANhyb_rscf00000739.1.g00003.1, FANhyb_rscf00000739.1.g00004.1, FANhyb_rscf00000746.1.g00003.1, FANhyb_rscf00000788.1.g00004.1, FANhyb_rscf00000792.1.g00001.1, FANhyb_rscf00000794.1.g00005.1, FANhyb_rscf00000799.1.g00001.1, FANhyb_rscf00000817.1.g00001.1, FANhyb_rscf00000874.1.g00003.1, FANhyb_rscf00000892.1.g00008.1, FANhyb_rscf00000898.1.g00001.1, FANhyb_rscf00000903.1.g00001.1, FANhyb_rscf00000910.1.g00001.1, FANhyb_rscf00000926.1.g00001.1, FANhyb_rscf00000926.1.g00002.1, FANhyb_rscf00000927.1.g00007.1, FANhyb_rscf00000964.1.g00005.1, FANhyb_rscf00000972.1.g00003.1, FANhyb_rscf00001011.1.g00004.1, FANhyb_rscf00001067.1.g00001.1, FANhyb_rscf00001113.1.g00005.1, FANhyb_rscf00001141.1.g00002.1, FANhyb_rscf00001145.1.g00005.1, FANhyb_rscf00001152.1.g00002.1, FANhyb_rscf00001183.1.g00001.1,
FANhyb_rscf00001183.1.g00002.1, FANhyb_rscf00001193.1.g00002.1, FANhyb_rscf00001282.1.g00001.1, FANhyb_rscf00001286.1.g00002.1, FANhyb_rscf00001309.1.g00002.1, FANhyb_rscf00001374.1.g00001.1, FANhyb_rscf00001388.1.g00003.1, FANhyb_rscf00001397.1.g00005.1, FANhyb_rscf00001430.1.g00001.1, FANhyb_rscf00001471.1.g00002.1, FANhyb_rscf00001488.1.g00003.1, FANhyb_rscf00001528.1.g00001.1, FANhyb_rscf00001537.1.g00001.1, FANhyb_rscf00001543.1.g00002.1, FANhyb_rscf00001558.1.g00002.1, FANhyb_rscf00001575.1.g00001.1, FANhyb_rscf00001606.1.g00003.1, FANhyb_rscf00001612.1.g00001.1, FANhyb_rscf00001624.1.g00001.1, FANhyb_rscf00001690.1.g00002.1, FANhyb_rscf00001712.1.g00002.1, FANhyb_rscf00001731.1.g00002.1, FANhyb_rscf00001748.1.g00002.1, FANhyb_rscf00001773.1.g00001.1, FANhyb_rscf00001779.1.g00004.1,
FANhyb_rscf00001782.1.g00002.1, FANhyb_rscf00001822.1.g00005.1, FANhyb_rscf00001833.1.g00002.1, FANhyb_rscf00001888.1.g00002.1, FANhyb_rscf00001892.1.g00001.1, FANhyb_rscf00002001.1.g00001.1, FANhyb_rscf00002028.1.g00001.1, FANhyb_rscf00002118.1.g00002.1, FANhyb_rscf00002137.1.g00002.1, FANhyb_rscf00002212.1.g00001.1, FANhyb_rscf00002513.1.g00002.1, FANhyb_rscf00002590.1.g00001.1, FANhyb_rscf00002610.1.g00001.1, FANhyb_rscf00002615.1.g00002.1, FANhyb_rscf00002635.1.g00002.1, FANhyb_rscf00002707.1.g00001.1, FANhyb_rscf00002718.1.g00001.1, FANhyb_rscf00002875.1.g00001.1, FANhyb_rscf00002900.1.g00001.1, FANhyb_rscf00002941.1.g00001.1, FANhyb_rscf00002941.1.g00002.1, FANhyb_rscf00003031.1.g00001.1, FANhyb_rscf00003049.1.g00001.1, FANhyb_rscf00003113.1.g00001.1, FANhyb_rscf00003115.1.g00001.1,
FANhyb_rscf00003267.1.g00001.1, FANhyb_rscf00003289.1.g00001.1, FANhyb_rscf00003342.1.g00002.1, FANhyb_rscf00003386.1.g00001.1, FANhyb_rscf00003461.1.g00001.1, FANhyb_rscf00003463.1.g00001.1, FANhyb_rscf00003499.1.g00001.1, FANhyb_rscf00003515.1.g00001.1, FANhyb_rscf00003575.1.g00001.1, FANhyb_rscf00003690.1.g00002.1, FANhyb_rscf00003767.1.g00001.1, FANhyb_rscf00003769.1.g00001.1, FANhyb_rscf00003801.1.g00001.1, FANhyb_rscf00004024.1.g00001.1, FANhyb_rscf00004031.1.g00001.1, FANhyb_rscf00004101.1.g00002.1, FANhyb_rscf00004135.1.g00001.1, FANhyb_rscf00004315.1.g00002.1, FANhyb_rscf00004390.1.g00001.1, FANhyb_rscf00004499.1.g00001.1, FANhyb_rscf00004654.1.g00002.1, FANhyb_rscf00004716.1.g00001.1, FANhyb_rscf00004973.1.g00001.1, FANhyb_rscf00005167.1.g00001.1, FANhyb_rscf00005446.1.g00001.1,
FANhyb_rscf00005687.1.g00001.1, FANhyb_rscf00005745.1.g00002.1, FANhyb_rscf00005830.1.g00001.1, FANhyb_rscf00006106.1.g00001.1, FANhyb_rscf00007000.1.g00001.1, FANhyb_rscf00007150.1.g00001.1, FANhyb_rscf00007205.1.g00002.1, FANhyb_rscf00007215.1.g00001.1, FANhyb_rscf00007375.1.g00001.1, FANhyb_rscf00007446.1.g00001.1
